A KEGG organism pathway
Organism: Kitasatospora hibisci (Prokaryotes > Bacteria > Actinomycetota > Kitasatospora)
Genes are placed on KEGG's reference pathway by orthology. The organism may not use every step.
Only part of this genome's gene assignments is listed here.

Reactions
* Benzonitrile => Benzoate. Benzonitrile + 2 H2O <=> Benzoate + Ammonia (R05591, EC 3.5.5.1). Catalysed by nitrilase: ACF9IK_32100.
* Benzamide => Benzoate. Benzamide + H2O <=> Benzoate + Ammonia (R05590, EC 3.5.1.4). Catalysed by amidase: ACF9IK_03060, ACF9IK_35720.

This pathway is Aminobenzoate degradation - Kitasatospora hibisci.
KEGG pathway knb00627
Class: Metabolism > Xenobiotics biodegradation and metabolism
